Protein lipoylation via endogenous pathway in Halococcus saccharolyticus DSM 5350

Class: Protein modification. Proteins placed by automatic annotation (unreviewed entries).

Sub-pathway: protein N(6)-(lipoyl)lysine from octanoyl-[acyl-carrier-protein]
Step 2 of 2: lipoyl synthase (EC 2.8.1.8). Genes: lipA (C449_14277, M0MBJ7)
  [[Fe-S] cluster scaffold protein carrying a second [4Fe-4S](2+) cluster] + N(6)-octanoyl-L-lysyl-[protein] + 2 oxidized [2Fe-2S]-[ferredoxin] + 2 S-adenosyl-L-methionine + 4 H(+) = [[Fe-S] cluster scaffold protein] + N(6)-[(R)-dihydrolipoyl]-L-lysyl-[protein] + 4 Fe(3+) + 2 hydrogen sulfide + 2 5'-deoxyadenosine + 2 L-methionine + 2 reduced [2Fe-2S]-[ferredoxin] [RHEA:16585]
